A KEGG organism pathway
Organism: Cryptosporidium hominis (Eukaryotes > Protists > Alveolates > Apicomplexans)
Projected from a reference pathway through KEGG orthologs, so not all of it need apply to this organism.

Reaction sequence 1
1) D-Mannose => D-Mannose 6-phosphate. ATP + D-Mannose <=> ADP + D-Mannose 6-phosphate (R01326, EC 2.7.1.1). Catalysed by hexokinase: Chro.60435.
2) D-Mannose 6-phosphate <=> D-Mannose 1-phosphate (R01818, EC 5.4.2.8). Catalysed by phosphomannomutase: Chro.40115, Chro.40116.
3) D-Mannose 1-phosphate => GDP-mannose. GTP + D-Mannose 1-phosphate <=> Diphosphate + GDP-mannose (R00885, EC 2.7.7.13). Catalysed by mannose-1-phosphate guanylyltransferase: Chro.20192.

Further reactions
  D-Fructose => D-Fructose 6-phosphate. ATP + D-Fructose <=> ADP + D-Fructose 6-phosphate (R00760, EC 2.7.1.1). Catalysed by hexokinase: Chro.60435.
  D-Fructose 6-phosphate => D-Fructose 1,6-bisphosphate. ATP + D-Fructose 6-phosphate <=> ADP + D-Fructose 1,6-bisphosphate (R00756, EC 2.7.1.11). Catalysed by 6-phosphofructokinase: Chro.20231.
  D-Fructose 6-phosphate <=> D-Fructose 1,6-bisphosphate. Diphosphate + D-Fructose 6-phosphate <=> Orthophosphate + D-Fructose 1,6-bisphosphate (R00764, EC 2.7.1.90). Catalysed by diphosphate-dependent phosphofructokinase: Chro.30172.
  D-Fructose 1,6-bisphosphate <=> D-Glyceraldehyde 3-phosphate. D-Fructose 1,6-bisphosphate <=> Glycerone phosphate + D-Glyceraldehyde 3-phosphate (R01068, EC 4.1.2.13). Catalysed by fructose-bisphosphate aldolase, class I: Chro.10335.
  D-Glyceraldehyde 3-phosphate <=> Glycerone phosphate (R01015, EC 5.3.1.1). Catalysed by triosephosphate isomerase (TIM): Chro.10337.
  D-Fructose 1-phosphate <=> Glycerone phosphate + D-Glyceraldehyde (R02568, EC 4.1.2.13). Catalysed by fructose-bisphosphate aldolase, class I: Chro.10335.

Compounds on the reference map, across all species
D-Fructose 6-phosphate; D-Fructose; GDP-mannose; Glycerone phosphate; D-Glyceraldehyde 3-phosphate; D-Mannose; (S)-Lactate; L-Sorbose; alpha-D-Glucose; D-Mannose 6-phosphate; GDP-L-fucose; D-Fructose 1,6-bisphosphate; Mannitol; (S)-Lactaldehyde; Mannan; L-Rhamnose; D-Glyceraldehyde; D-Mannose 1-phosphate; D-Mannitol 1-phosphate; beta-D-Fructose 2,6-bisphosphate; D-Sorbitol; L-Rhamnulose; GDP-D-mannuronate; L-Fucose; D-Fructose 1-phosphate; Sorbitol 6-phosphate; L-Fuculose 1-phosphate; L-Rhamnulose 1-phosphate; GDP-4-dehydro-6-deoxy-D-mannose; Fructan; D-Allose; L-Fuconate; L-Fuculose; (Alginate)n; L-Rhamnonate; L-Rhamnofuranose; 1,4-beta-D-Mannan; Sorbose 1-phosphate; D-Allose 6-phosphate; GDP-6-deoxy-D-talose; L-Fucose 1-phosphate; L-Rhamnono-1,4-lactone; GDP-6-deoxy-D-mannose; beta-D-Fructose 2-phosphate; 2-Dehydro-3-deoxy-L-fuconate; 2-Dehydro-3-deoxy-L-rhamnonate; (beta-D-Mannuronate)n; Oligouronide with 4-deoxy-alpha-L-erythro-hex-4-enopyranuronosyl group; ADP-mannose; 2-(alpha-D-Mannosyl)-3-phosphoglycerate; 2-O-(alpha-D-Mannosyl)-D-glycerate; L-Fucono-1,5-lactone; D-Allulose 6-phosphate; 2,4-Diketo-3-deoxy-L-fuconate; beta-L-Fucopyranose

Name of this pathway: Fructose and mannose metabolism - Cryptosporidium hominis
KEGG pathway cho00051
Class: Metabolism > Carbohydrate metabolism

Modules complete in this genome
  GDP-Man biosynthesis, Man => GDP-Man (M01015)

Related pathways
  Glycolysis / Gluconeogenesis; Galactose metabolism; Ascorbate and aldarate metabolism; N-Glycan biosynthesis; Amino sugar and nucleotide sugar metabolism; Pyruvate metabolism
